Pathway: Methane metabolism - Phormidium yuhuli
KEGG pathway pyh00680
Organism: Phormidium yuhuli (Prokaryotes > Bacteria > Cyanobacteriota > Phormidium)
The steps and any description are KEGG's general ones. This genome's genes are matched to them by orthology.
Only part of this genome's gene assignments is listed here.
Class: Metabolism > Energy metabolism

Formaldehyde assimilation, xylulose monophosphate pathway (module M00344, partly present):
Step 1: Formaldehyde => Glycerone. Reaction R01440.
Step 2: Glycerone => Glycerone phosphate. Reaction R01011.
Step 3: Glycerone phosphate <=> D-Fructose 1,6-bisphosphate. D-Fructose 1,6-bisphosphate <=> Glycerone phosphate + D-Glyceraldehyde 3-phosphate (R01068, EC 4.1.2.13). Catalysed by fructose-bisphosphate aldolase, class II: fba (NEA10_13205).
Step 4: D-Fructose 1,6-bisphosphate => D-Fructose 6-phosphate. D-Fructose 1,6-bisphosphate + H2O <=> D-Fructose 6-phosphate + Orthophosphate (R00762, EC 3.1.3.11). Catalysed by fructose-1,6-bisphosphatase I: fbp (NEA10_00110); fructose-1,6-bisphosphatase II / sedoheptulose-1,7-bisphosphatase: glpX (NEA10_14300).

Further reactions:
Glycine => L-Serine. 5,10-Methylenetetrahydrofolate + Glycine + H2O <=> Tetrahydrofolate + L-Serine (R00945, EC 2.1.2.1). Catalysed by glycine hydroxymethyltransferase: NEA10_10415.
2-Phospho-D-glycerate <=> Phosphoenolpyruvate. 2-Phospho-D-glycerate <=> Phosphoenolpyruvate + H2O (R00658, EC 4.2.1.11). Catalysed by enolase 1/2/3: eno (NEA10_01380).
Phosphoenolpyruvate => Oxaloacetate. Orthophosphate + Oxaloacetate <=> H2O + Phosphoenolpyruvate + CO2 (R00345, EC 4.1.1.31). Catalysed by phosphoenolpyruvate carboxylase: ppc (NEA10_01140).
Oxaloacetate => (S)-Malate. (S)-Malate + NAD+ <=> Oxaloacetate + NADH + H+ (R00342, EC 1.1.1.37). Catalysed by malate dehydrogenase: mdh (NEA10_10775).
Acetate <=> Acetyl phosphate. ATP + Acetate <=> ADP + Acetyl phosphate (R00315, EC 2.7.2.1). Catalysed by acetate kinase: NEA10_14070.
Acetate <=> Acetyl-CoA. ATP + Acetate + CoA <=> AMP + Diphosphate + Acetyl-CoA (R00235, EC 6.2.1.1). Catalysed by acetyl-CoA synthetase: acs (NEA10_00140).
5-Amino-6-(1-D-ribitylamino)uracil => 5-Amino-5-(4-hydroxybenzyl)-6-(D-ribitylimino)-5,6-dihydrouracil. 5-Amino-6-(1-D-ribitylamino)uracil + L-Tyrosine + S-Adenosyl-L-methionine <=> 5-Amino-5-(4-hydroxybenzyl)-6-(D-ribitylimino)-5,6-dihydrouracil + Iminoglycine + L-Methionine + 5'-Deoxyadenosine (R12161, EC 2.5.1.147). Catalysed by 5-amino-6-(D-ribitylamino)uracil---L-tyrosine 4-hydroxyphenyl transferase: cofH (NEA10_15280).
5-Amino-5-(4-hydroxybenzyl)-6-(D-ribitylimino)-5,6-dihydrouracil => 7,8-Didemethyl-8-hydroxy-5-deazariboflavin. 5-Amino-5-(4-hydroxybenzyl)-6-(D-ribitylimino)-5,6-dihydrouracil + S-Adenosyl-L-methionine <=> 7,8-Didemethyl-8-hydroxy-5-deazariboflavin + Ammonia + L-Methionine + 5'-Deoxyadenosine (R12162, EC 4.3.1.32). Catalysed by 7,8-didemethyl-8-hydroxy-5-deazariboflavin synthase: cofG (NEA10_11590).
(2R)-O-Phospho-3-sulfolactate => (2R)-3-Sulfolactate. (2R)-O-Phospho-3-sulfolactate + H2O <=> (2R)-3-Sulfolactate + Orthophosphate (R05789, EC 3.1.3.71). Catalysed by 2-phosphosulfolactate phosphatase: NEA10_16450.
(2R)-3-Sulfolactate => 3-Sulfopyruvate. (2R)-3-Sulfolactate + NAD+ <=> 3-Sulfopyruvate + NADH + H+ (R07136, EC 1.1.1.37). Catalysed by malate dehydrogenase: mdh.
D-Fructose 6-phosphate => D-Fructose 1,6-bisphosphate. ATP + D-Fructose 6-phosphate <=> ADP + D-Fructose 1,6-bisphosphate (R00756, EC 2.7.1.11). Catalysed by ATP-dependent phosphofructokinase / diphosphate-dependent phosphofructokinase: NEA10_00385, NEA10_04750.
3-Phospho-D-glycerate => 3-Phosphonooxypyruvate. 3-Phospho-D-glycerate + NAD+ <=> 3-Phosphonooxypyruvate + NADH + H+ (R01513, EC 1.1.1.95). Catalysed by D-3-phosphoglycerate dehydrogenase / 2-oxoglutarate reductase: serA (NEA10_09425).
L-Serine => 5,10-Methylenetetrahydromethanopterin. L-Serine + 5,6,7,8-Tetrahydromethanopterin <=> 5,10-Methylenetetrahydromethanopterin + Glycine + H2O (R09099, EC 2.1.2.1). Catalysed by glycine hydroxymethyltransferase: NEA10_10415.
2-Phospho-D-glycerate <=> 3-Phospho-D-glycerate (R01518, EC 5.4.2.12). Catalysed by 2,3-bisphosphoglycerate-independent phosphoglycerate mutase: gpmI (NEA10_04555).
Pyruvate => Phosphoenolpyruvate. ATP + Pyruvate + H2O <=> AMP + Phosphoenolpyruvate + Orthophosphate (R00199, EC 2.7.9.2). Catalysed by pyruvate, water dikinase: NEA10_12310, ppsA (NEA10_14645).
S-(Hydroxymethyl)glutathione => S-Formylglutathione. S-(Hydroxymethyl)glutathione + NAD+ <=> S-Formylglutathione + NADH + H+ (R06983, EC 1.1.1.284). Catalysed by S-(hydroxymethyl)glutathione dehydrogenase / alcohol dehydrogenase: NEA10_04770.
S-Formylglutathione => Formate. S-Formylglutathione + H2O <=> Formate + Glutathione (R00527, EC 3.1.2.12). Catalysed by S-formylglutathione hydrolase: fghA (NEA10_04775).
